Protein homeostasis > ubiquitin-proteasome system > ubiquitin-fold protein conjugation > Cullin-based ubiquitylation complexes > SKP1-CUL1-FBX (SCF) E3 ubiquitin ligase complexes > scaffold component CUL1/CUL2
Oryza sativa ssp. japonica, MapMan bin assignment (PLAZA 5.0)

Identifier: 19.2.2.8.1.1
Parent bin: Protein homeostasis > ubiquitin-proteasome system > ubiquitin-fold protein conjugation > Cullin-based ubiquitylation complexes > SKP1-CUL1-FBX (SCF) E3 ubiquitin ligase complexes

Genes assigned to this bin (2):
- LOC4325736 (cullin-1)
- LOC4325735 (cullin-1-like)
